N-acetylmuramate degradation in Actinacidiphila alni

Class: Amino-sugar metabolism. Proteins placed by automatic annotation (unreviewed entries).

Member: N-acetylmuramic acid 6-phosphate etherase (EC 4.2.1.126). Genes: murQ (SAMN05216251_11449, A0A1I2IM92)
  N-acetyl-D-muramate 6-phosphate + H2O = N-acetyl-D-glucosamine 6-phosphate + (R)-lactate [RHEA:26410]
